Organism: Eragrostis curvula
Source: MapMan bin assignment (PLAZA 5.0)

Elongation complex (45):
EJB05_44971, EJB05_45332, EJB05_31546, EJB05_31541, EJB05_39052, EJB05_15766, EJB05_45153, EJB05_45352, EJB05_22020, EJB05_45141, EJB05_45156, EJB05_07926, EJB05_20973, EJB05_22729, EJB05_45157, EJB05_15767, EJB05_27816, EJB05_31575, EJB05_15772, EJB05_07812, EJB05_27578, EJB05_24330, EJB05_20976, EJB05_36457, EJB05_20956,
EJB05_45162, EJB05_38971, EJB05_39022, EJB05_08640, EJB05_47814, EJB05_45159, EJB05_07513, EJB05_19884, EJB05_41437, EJB05_06372, EJB05_31566, EJB05_27598, EJB05_31540, EJB05_20957, EJB05_06365, EJB05_00049, EJB05_28133, EJB05_14646, EJB05_19242, EJB05_07360

Very long chain elongation (2):
EJB05_09738, EJB05_39342

MapMan bin: Lipid metabolism > fatty acid biosynthesis > endoplasmic reticulum-localized fatty acid elongase (FAE) system
Identifier: 5.1.6
Parent bin: Lipid metabolism > fatty acid biosynthesis
Child terms with annotated genes: Lipid metabolism > fatty acid biosynthesis > endoplasmic reticulum-localized fatty acid elongase (FAE) system > fatty acid elongation complex (45); Lipid metabolism > fatty acid biosynthesis > endoplasmic reticulum-localized fatty acid elongase (FAE) system > very long chain fatty acid elongation (2)
